Pathway: Efferocytosis - Ancylobacter pratisalsi
KEGG pathway apra04148
Organism: Ancylobacter pratisalsi (Prokaryotes > Bacteria > Alphaproteobacteria > Ancylobacter)
Derived from the reference map by orthology, which does not show that the pathway is active here.
Class: Cellular Processes > Transport and catabolism

Genes:
* rocF (G3A50_10950): arginase [K01476; EC 3.5.3.1]
* G3A50_09420: type III PLP-dependent enzyme [K01581; EC 4.1.1.17]
* petA (G3A50_02970): ubiquinol-cytochrome c reductase iron-sulfur subunit [K00411; EC 7.1.1.8]
